# Protein biosynthesis > translation initiation > mRNA loading > eIF4F mRNA unwinding complex

Organism: Musa acuminata
Source: MapMan bin assignment (PLAZA 5.0)

Protein biosynthesis > translation initiation > mRNA loading > eIF4F mRNA unwinding complex > component eIF4E (3):
Ma03_g02430, Ma04_g12830, Ma05_g12700

Protein biosynthesis > translation initiation > mRNA loading > eIF4F mRNA unwinding complex > component eIF4G (5):
Ma02_g20120 Ma08_g15430 Ma11_g00200 Ma11_g16290 Ma11_g21440

Identifier: 17.4.2.3
Parent bin: Protein biosynthesis > translation initiation > mRNA loading
Child terms with annotated genes: Protein biosynthesis > translation initiation > mRNA loading > eIF4F mRNA unwinding complex > component eIF4E (3); Protein biosynthesis > translation initiation > mRNA loading > eIF4F mRNA unwinding complex > component eIF4G (5)
